One subsystem of AGORA2 Butyricimonas virosa DSM 23226, a genome-scale metabolic model of Butyricimonas virosa DSM 23226, version 2.01: 6 reactions and 12 genes.

1. arabinose-5-phosphate isomerase, EC 5.3.1.13
   D-ribulose 5-phosphate(2-) ⇌ D-Arabinose 5-phosphate  (cytosol)
   Genes: g.207074.CDS.2411

2. L-arabinitol:NADP oxidoreductase, EC 1.1.1.21
   L-arabinitol + NADP+ ⇌ L-arabinose + H+ + NADPH  (cytosol)
   Genes: g.207074.CDS.2902

3. L-arabinose isomerase, EC 5.3.1.4
   L-arabinose ⇌ L-Ribulose  (cytosol)
   Genes: g.207074.CDS.2512

4. L-ribulose-5-phosphate 3-epimerase, EC 5.1.3.22, 5.-.-.-
   L-Ribulose 5-phosphate ⇌ L-Xylulose 5-phosphate  (cytosol)
   Genes: g.207074.CDS.157

5. UDPglucoseNAD+ oxidoreductase, EC 1.1.1.22
   H2O + 2 NAD+ + UDPglucose ⇌ 3 H+ + 2 NADH + UDP-D-glucuronate  (cytosol)
   Genes: g.207074.CDS.2260 or g.207074.CDS.573 or g.207074.CDS.2049 or g.207074.CDS.3902 or g.207074.CDS.2743 or g.207074.CDS.2178 or g.207074.CDS.3531

6. xylose isomerase, EC 5.3.1.5
   aldehydo-D-xylose ⇌ D-xylulose  (cytosol)
   Genes: g.207074.CDS.662

Genes: g.207074.CDS.2411, g.207074.CDS.2902, g.207074.CDS.2512, g.207074.CDS.157, g.207074.CDS.2260, g.207074.CDS.573, g.207074.CDS.2049, g.207074.CDS.3902, g.207074.CDS.2743, g.207074.CDS.2178, g.207074.CDS.3531, g.207074.CDS.662

Subsystem: Pentose and glucuronate interconversions